Cell division > cell cycle organisation > chromosome segregation > centromere assembly and maintenance > chromosome passenger complex (CPC)
Spirodela polyrhiza, MapMan bin assignment (MapMan store resource 545)

Identifier: 13.2.3.2.1
Parent bin: Cell division > cell cycle organisation > chromosome segregation > centromere assembly and maintenance
Child terms with annotated genes: Cell division > cell cycle organisation > chromosome segregation > centromere assembly and maintenance > chromosome passenger complex (CPC) > kinase component beta-AURORA (1); Cell division > cell cycle organisation > chromosome segregation > centromere assembly and maintenance > chromosome passenger complex (CPC) > component INCENP/WYRD (1); Cell division > cell cycle organisation > chromosome segregation > centromere assembly and maintenance > chromosome passenger complex (CPC) > component BORR (2)

Cell division > cell cycle organisation > chromosome segregation > centromere assembly and maintenance > chromosome passenger complex (CPC) > kinase component beta-AURORA (1):
spipo11g0045200

Cell division > cell cycle organisation > chromosome segregation > centromere assembly and maintenance > chromosome passenger complex (CPC) > component INCENP/WYRD (1):
- spipo12g0016800

Cell division > cell cycle organisation > chromosome segregation > centromere assembly and maintenance > chromosome passenger complex (CPC) > component BORR (2):
spipo8g0017900, spipo8g0018200
